MapMan bin: Cell cycle organisation > cytokinesis > phragmoplast microtubule organization > phragmoplast integrity regulator (Kinesin-12)
Species: Salvia bowleyana
Database: MapMan bin assignment (PLAZA 5.0)
Identifier: 13.4.3.7
Parent bin: Cell cycle organisation > cytokinesis > phragmoplast microtubule organization

Genes assigned to this bin (3):
- SalBow3G1674
- SalBow8G0276
- SalBow6G5829
